7,8-dihydroneopterin triphosphate biosynthesis in Limimaricola cinnabarinus LL-001

Class: Cofactor biosynthesis. Proteins placed by automatic annotation (unreviewed entries).

Sub-pathway: 7,8-dihydroneopterin triphosphate from GTP
Step 1 of 1: GTP cyclohydrolase I (EC 3.5.4.16). Genes: folE2 (MBELCI_0048, U2YHJ8)
  GTP + H2O = 7,8-dihydroneopterin 3'-triphosphate + formate + H(+) [RHEA:17473]
